Organism: Lacrimispora celerecrescens. Proteins placed by automatic annotation (unreviewed entries).

Sub-pathway: N(1)-(5-phospho-D-ribosyl)glycinamide from 5-phospho-alpha-D-ribose 1-diphosphate
Step 1 of 2: amidophosphoribosyltransferase (EC 2.4.2.14). Genes: purF (IO98_15925, A0A084JKH2)
  5-phospho-beta-D-ribosylamine + L-glutamate + diphosphate = 5-phospho-alpha-D-ribose 1-diphosphate + L-glutamine + H2O [RHEA:14905]
Step 2 of 2: phosphoribosylamine--glycine ligase (EC 6.3.4.13). Genes: purD (IO98_15720, A0A084JKD3)
  5-phospho-beta-D-ribosylamine + glycine + ATP = N(1)-(5-phospho-beta-D-ribosyl)glycinamide + ADP + phosphate + H(+) [RHEA:17453]

Sub-pathway: N(2)-formyl-N(1)-(5-phospho-D-ribosyl)glycinamide from N(1)-(5-phospho-D-ribosyl)glycinamide (10-formyl THF route)
Step 1 of 1: phosphoribosylglycinamide formyltransferase 1 (EC 2.1.2.2). Genes: purN (IO98_15725, A0A084JKD4)
  N(1)-(5-phospho-beta-D-ribosyl)glycinamide + (6R)-10-formyltetrahydrofolate = N(2)-formyl-N(1)-(5-phospho-beta-D-ribosyl)glycinamide + (6S)-5,6,7,8-tetrahydrofolate + H(+) [RHEA:15053]

Sub-pathway: 5-amino-1-(5-phospho-D-ribosyl)imidazole from N(2)-formyl-N(1)-(5-phospho-D-ribosyl)glycinamide
Step 2 of 2: phosphoribosylformylglycinamidine cyclo-ligase (EC 6.3.3.1). Genes: purM (IO98_15730, A0A084JKD5)
  2-formamido-N(1)-(5-O-phospho-beta-D-ribosyl)acetamidine + ATP = 5-amino-1-(5-phospho-beta-D-ribosyl)imidazole + ADP + phosphate + H(+) [RHEA:23032]

Sub-pathway: 5-amino-1-(5-phospho-D-ribosyl)imidazole-4-carboxylate from 5-amino-1-(5-phospho-D-ribosyl)imidazole (N5-CAIR route)
Step 2 of 2: 5-(carboxyamino)imidazole ribonucleotide mutase (EC 5.4.99.18). Genes: purE (IO98_15735, A0A084JKD6)
  5-carboxyamino-1-(5-phospho-D-ribosyl)imidazole + H(+) = 5-amino-1-(5-phospho-D-ribosyl)imidazole-4-carboxylate [RHEA:13193]

Sub-pathway: 5-amino-1-(5-phospho-D-ribosyl)imidazole-4-carboxamide from 5-amino-1-(5-phospho-D-ribosyl)imidazole-4-carboxylate
Step 1 of 2: phosphoribosylaminoimidazolesuccinocarboxamide synthase (EC 6.3.2.6). Genes: purC (IO98_15930, A0A084JKH3)
  5-amino-1-(5-phospho-D-ribosyl)imidazole-4-carboxylate + L-aspartate + ATP = (2S)-2-[5-amino-1-(5-phospho-beta-D-ribosyl)imidazole-4-carboxamido]succinate + ADP + phosphate + 2 H(+) [RHEA:22628]
Step 2 of 2: adenylosuccinate lyase (EC 4.3.2.2). Genes: IO98_15920 (A0A084JKH1)
  (2S)-2-[5-amino-1-(5-phospho-beta-D-ribosyl)imidazole-4-carboxamido]succinate = 5-amino-1-(5-phospho-beta-D-ribosyl)imidazole-4-carboxamide + fumarate [RHEA:23920]
  N(6)-(1,2-dicarboxyethyl)-AMP = fumarate + AMP [RHEA:16853]

Pathway: IMP biosynthesis via de novo pathway (purine metabolism) in Lacrimispora celerecrescens.
